Lipoprotein biosynthesis (diacylglyceryl transfer) in Scopulibacillus darangshiensis

Class: Protein modification. Proteins placed by automatic annotation (unreviewed entries).

Member: phosphatidylglycerol--prolipoprotein diacylglyceryl transferase (EC 2.5.1.145). Genes: lgt (EV207_12359, A0A4V2SLV2)
  L-cysteinyl-[prolipoprotein] + a 1,2-diacyl-sn-glycero-3-phospho-(1'-sn-glycerol) = an S-1,2-diacyl-sn-glyceryl-L-cysteinyl-[prolipoprotein] + sn-glycerol 1-phosphate + H(+) [RHEA:56712]
